KEGG_U3_SMALL_NUCLEOLAR_RNA-ASSOCIATED_PROTEIN_10
Populus trichocarpa, PlantGSEA

U3 small nucleolar RNA-associated protein 10

Genes (1):
Potri.003G151500
